Organism: Neobacillus bataviensis LMG 21833. Proteins placed by automatic annotation (unreviewed entries).

Member: thymidylate synthase (EC 2.1.1.45). Genes: thyA (BABA_08746, K6DAG9)
  dUMP + (6R)-5,10-methylene-5,6,7,8-tetrahydrofolate = 7,8-dihydrofolate + dTMP [RHEA:12104]

Pathway: dTTP biosynthesis (pyrimidine metabolism) in Neobacillus bataviensis LMG 21833.
